Organism: Oryza sativa ssp. indica
Source: MapMan bin assignment (PLAZA 5.0)

Genes assigned to this bin (8):
OsR498G0715016800.01, OsR498G0100203300.01, OsR498G1018374400.01, OsR498G0305724100.01, OsR498G0101749600.01, OsR498G0407419100.01, OsR498G0509633500.01, OsR498G0511331900.01

MapMan bin: Cell wall organisation > hemicellulose > xylan > biosynthesis > xylosyltransferase activities > xylosyltransferase (IRX9)
Identifier: 21.2.2.1.3.1
Parent bin: Cell wall organisation > hemicellulose > xylan > biosynthesis > xylosyltransferase activities
